One subsystem of EMBL GEMs Amphibacillus jilinensis Y1, a genome-scale metabolic model of Amphibacillus jilinensis Y1: 23 reactions and 9 genes.
The model file names no subsystems; reactions are grouped by the subsystem or pathway that their identifiers have in BiGG, VMH, KEGG or MetaCyc, so a group may be only a fragment of its pathway.

- 4-Aminobutanoate [extracellular space] + H+ [extracellular space] <-> 4-Aminobutanoate [cytosol] + H+ [cytosol]. 4 aminobutyrate reversible transport in via proton symport, no gene assigned.
- Acetaldehyde [extracellular space] <-> Acetaldehyde [cytosol]. Acetaldehyde reversible transport, spontaneous (no gene).
- L-Alanine [extracellular space] + H+ [extracellular space] <-> L-Alanine [cytosol] + H+ [cytosol]. L alanine reversible transport via proton symport, encoded by WP_017471346.1.
- L-Alanine [extracellular space] + Sodium [extracellular space] -> L-Alanine [cytosol] + Sodium [cytosol]. Alanine-Sodium symporter, encoded by WP_017471346.1.
- Benzoate [extracellular space] <-> Benzoate [cytosol]. Benzoate transport (diffusion), spontaneous (no gene).
- CO2 [extracellular space] <-> CO2 [cytosol]. CO2 transporter via diffusion, spontaneous (no gene).
- ATP [cytosol] + H2O [cytosol] + Deoxyribose [extracellular space] -> ADP [cytosol] + H+ [cytosol] + Phosphate [cytosol] + Deoxyribose [cytosol]. Deoxyribose transport via ABC system, no gene assigned.
- Ethanolamine [extracellular space] <-> Ethanolamine [cytosol]. Ethanolamine transport via diffusion  extracellular, no gene assigned.
- Glycolate [extracellular space] + H+ [extracellular space] <-> Glycolate [cytosol] + H+ [cytosol]. Glycolate transport via proton symport, reversible, no gene assigned.
- Glycine [extracellular space] + H+ [extracellular space] <-> Glycine [cytosol] + H+ [cytosol]. Glycine reversible transport via proton symport, encoded by WP_017471346.1.
- Guanine [extracellular space] + H+ [extracellular space] -> Guanine [cytosol] + H+ [cytosol]. Guanine reversible transport via proton symport, encoded by WP_017472813.1.
- H2O [extracellular space] <-> H2O [cytosol]. H2O transport via diffusion, spontaneous (no gene).
- Hydrogen sulfide [extracellular space] <-> Hydrogen sulfide [cytosol]. H2St, spontaneous (no gene).
- H+ [extracellular space] + Hypoxanthine [extracellular space] -> H+ [cytosol] + Hypoxanthine [cytosol]. Hypoxanthine reversible transport via proton symport, encoded by WP_017472813.1.
- H+ [extracellular space] + Potassium [extracellular space] -> H+ [cytosol] + Potassium [cytosol]. Potassium reversible transport  via proton symport, encoded by WP_017471753.1 or (WP_017470437.1 and WP_017470438.1).
- Sodium [cytosol] + H+ [extracellular space] -> H+ [cytosol] + Sodium [extracellular space]. Sodium proton antiporter  HNA is 11, encoded by WP_017470408.1.
- 2 Sodium [cytosol] + 3 H+ [extracellular space] -> 3 H+ [cytosol] + 2 Sodium [extracellular space]. Sodium proton antiporter (H:NA is 1.5), encoded by WP_017473744.1.
- Ammonium [extracellular space] <-> Ammonium [cytosol]. Ammonia reversible transport, encoded by WP_017473511.1 (can also be spontaneous).
- O2 [extracellular space] <-> O2 [cytosol]. O2 transport  diffusion, spontaneous (no gene).
- Spermidine [cytosol] + H+ [extracellular space] -> H+ [cytosol] + Spermidine [extracellular space]. Spermidine transport out via proton antiport, encoded by WP_017473749.1.
- L Sorbose [extracellular space] <-> L Sorbose [cytosol]. L sorbose reversible transport, no gene assigned.
- H+ [extracellular space] + Succinate [extracellular space] <-> H+ [cytosol] + Succinate [cytosol]. Succinate transport via proton symport, no gene assigned.
- H+ [extracellular space] + Thiamin [extracellular space] -> H+ [cytosol] + Thiamin [cytosol]. Thiamine transport in via proton symport, no gene assigned.

Subsystem: Transport, extracellular